Lipoprotein biosynthesis (signal peptide cleavage) in Lactobacillus delbrueckii subsp. bulgaricus ATCC 11842 = JCM 1002

Class: Protein modification. Proteins placed by automatic annotation (unreviewed entries).

Other members. Genes: lsp (Ldb1021, Q1GA93)
